AGORA2 Anaerostipes caccae ERR171259, a genome-scale metabolic model of Anaerostipes caccae ERR171259: subsystems with one or two reactions

Benzoate degradation
- 2-Hydroxymuconate <=> 4-Oxalocrotonate in the cytosol. 4-oxalocrotonate tautomerase (EC 5.3.2.6), encoded by ERR171259.contigs.RAST.CDS.2707.
- 2-Carboxy-2,5-dihydro-5-oxofuran-2-acetate + H+ => 5-Oxo-4,5-dihydrofuran-2-acetate + CO2 in the cytosol. 4-carboxymuconolactone decarboxylase (EC 4.1.1.44), encoded by ERR171259.contigs.RAST.CDS.2352 or ERR171259.contigs.RAST.CDS.2351.

Carbon fixation pathways in prokaryotes
- 3-hydroxypropanoyl-CoA(4-) <=> H2O + acryloyl-CoA(4-) in the cytosol. 3-Hydroxypropionyl-CoA hydro-lyase, encoded by ERR171259.contigs.RAST.CDS.1352.

Methane metabolism
- D-arabino-6-Phospho-hex-3-ulose <=> D-Fructose 6-phosphate in the cytosol. 6-phospho-3-hexuloisomerase (EC 5.3.1.27), encoded by ERR171259.contigs.RAST.CDS.1291 or ERR171259.contigs.RAST.CDS.767 or ERR171259.contigs.RAST.CDS.197 or ERR171259.contigs.RAST.CDS.2427 or ERR171259.contigs.RAST.CDS.1907.

Phosphonate and phosphinate metabolism
- (2-Aminoethyl)phosphonate + Pyruvate => L-alanine + Phosphonoacetaldehyde in the cytosol. 2 aminoethylphosphonate pyruvate transaminase (EC 2.6.1.37), encoded by ERR171259.contigs.RAST.CDS.2722.

Glutathione metabolism
- L-cysteinylglycine + H2O => L-cysteine + Glycine in the cytosol. Alanyl Aminopeptidase (Cys-Gly) (EC 3.4.11.1, 3.4.11.2, 3.4.11.23, 3.4.13.-, 3.4.13.18), encoded by (ERR171259.contigs.RAST.CDS.3081 or ERR171259.contigs.RAST.CDS.737) or ERR171259.contigs.RAST.CDS.1697.
- L-cysteinylglycine + L-glutamate => Reduced glutathione + H2O in the cytosol. Gamma-glutamyltransferase (EC 2.3.2.2), no gene assigned.

Biotin metabolism
- Holocarboxylase (biotin covalent bound to Lys residue of apoC) + ATP + Bicarbonate => ADP + Carboxybiotin-carboxyl-carrier protein + H+ + phosphate in the cytosol. biotin-carboxyl-carrier-protein:carbon-dioxide ligase (ADP-forming), encoded by unknown gene and ERR171259.contigs.RAST.CDS.772 and ERR171259.contigs.RAST.CDS.774 and ERR171259.contigs.RAST.CDS.585.
- S-Adenosyl-L-methionine + Dethiobiotin + Sulfur => Biotin + 5-Deoxyadenosine + H+ + L-methionine in the cytosol. Biotin synthase (EC 2.8.1.6), encoded by ERR171259.contigs.RAST.CDS.366.

Nucleotide sugar metabolism
- dTTP + D-Glucose 1-phosphate + H+ => dTDP-glucose(2-) + Diphosphate in the cytosol. Glucose-1-Phosphate Thymidylyltransferase (EC 2.7.7.24), encoded by ERR171259.contigs.RAST.CDS.2989.
- dTDP-glucose(2-) => dTDP-4-dehydro-6-deoxy-alpha-D-glucose(2-) + H2O in the cytosol. DTDPglucose 4, 6-Dehydratase (EC 4.2.1.46), encoded by ERR171259.contigs.RAST.CDS.2990.

tRNA Charging
- L-Glutamyl-tRNA(Glu) + H+ + NADPH => L-Glutamate 1-semialdehyde + NADP+ + tRNA (Glu) in the cytosol. glutamyl-tRNA reductase (EC 1.2.1.70), encoded by ERR171259.contigs.RAST.CDS.1930.
- ATP + L-glutamate + tRNA (Glu) => AMP + L-Glutamyl-tRNA(Glu) + Diphosphate in the cytosol. Glutamyl-tRNA synthetase (EC 6.1.1.17), encoded by ERR171259.contigs.RAST.CDS.394.

Tetrahydrobiopterin metabolism
- GTP + H2O => 7,8-dihydroneopterin 3-triphosphate(4-) + Formate + H+ in the cytosol. GTP Cyclohydrolase I (EC 3.5.4.16), encoded by ERR171259.contigs.RAST.CDS.1664.

Miscellaneous
- CO2 + H2O <=> H+ + Bicarbonate in the cytosol. Carboxylic Acid Dissociation (EC 4.2.1.1), encoded by ERR171259.contigs.RAST.CDS.2491.

Biosynthesis of siderophore group nonribosomal peptides
- H2O + Isochorismate => 2,3-Dihydro-2,3-dihydroxybenzoate + Pyruvate in the cytosol. isochorismatase (EC 3.3.2.1), encoded by ERR171259.contigs.RAST.CDS.1669.
- Isochorismate => Pyruvate + Salicylic acid, o-Hydroxybenzoic acid in the cytosol. Isochorismate pyruvate-lyase (salicylate-forming) (EC 4.1.99.-), encoded by ERR171259.contigs.RAST.CDS.2065.

Squalene and cholesterol synthesis
- Isopentenyl diphosphate <=> Dimethylallyl diphosphate in the cytosol. Isopentenyl-Diphosphate D-Isomerase (EC 5.3.3.2), encoded by ERR171259.contigs.RAST.CDS.1095.

Naphthalene degradation
- 2-Methylnaphthalene + Fumarate => Naphthyl-2-methyl-succinic acid in the cytosol. Spore photoproduct lyase (EC 4.1.99.-), encoded by ERR171259.contigs.RAST.CDS.2065.
- Naphthyl-2-methyl-succinic acid + Succinyl-CoA <=> Naphthyl-2-methyl-succinyl-CoA + Succinate in the cytosol. Acetyl-CoA:acetoacetyl-CoA transferase, alpha subunit (EC 2.8.3.8) (EC 2.8.3.-), encoded by (ERR171259.contigs.RAST.CDS.1765 or ERR171259.contigs.RAST.CDS.2711 or ERR171259.contigs.RAST.CDS.678) and unknown gene.

Aminophosphonate metabolism
- H2O + Phosphonoacetaldehyde => Acetaldehyde + phosphate in the cytosol. phosphonoacetaldehyde hydrolase (EC 3.11.1.1), encoded by ERR171259.contigs.RAST.CDS.2723.

Oxidative phosphorylation
- H2O + Diphosphate => H+ + 2 phosphate in the cytosol. Inorganic Diphosphatase (EC 3.6.1.1), encoded by ERR171259.contigs.RAST.CDS.449.

Selenoamino acid metabolism
- ATP + H2O + Selenide => AMP + phosphate + Selenophosphate in the cytosol. Selenophosphate Synthase (EC 2.7.9.3), encoded by ERR171259.contigs.RAST.CDS.2669.

ROS detoxification
- 2 H+ + 2 superoxide => Hydrogen peroxide + O2 in the cytosol. Superoxide Dismutase (EC 1.15.1.1), encoded by ERR171259.contigs.RAST.CDS.3195.
- Hydrogen peroxide + Reduced thioredoxin => 2 H2O + Oxidized thioredoxin in the cytosol. hydrogen peroxide reductase (thioredoxin) (EC 1.11.1.7), encoded by ERR171259.contigs.RAST.CDS.699 or ERR171259.contigs.RAST.CDS.3118 or ERR171259.contigs.RAST.CDS.1149.

Lipopolysaccharide biosynthesis
- dTDP-4-dehydro-6-deoxy-L-mannose(2-) + H+ + NADPH <=> dTDP-L-rhamnose + NADP+ in the cytosol. dTDP-4-dehydrorhamnose reductase, reversible (EC 1.1.1.133), encoded by ERR171259.contigs.RAST.CDS.2991.

Sulfur metabolism
- H+ + NADPH + Oxidized thioredoxin <=> NADP+ + Reduced thioredoxin in the cytosol. Thioredoxin reductase (EC 1.8.1.9), encoded by ERR171259.contigs.RAST.CDS.698.